# Protein translocation > nucleus > nucleocytoplasmic transport > nuclear transport receptor activities > export karyopherin (XPO2)

Organism: Lotus japonicus
Source: MapMan bin assignment (MapMan store resource 543)

Genes assigned to this bin (1):
- lotjagi3g1v0396900

Identifier: 23.5.2.1.8
Parent bin: Protein translocation > nucleus > nucleocytoplasmic transport > nuclear transport receptor activities
